One subsystem of EMBL GEMs Flavobacterium ummariense DS 12, a genome-scale metabolic model of Flavobacterium ummariense DS 12: 10 reactions and 9 genes.
The model file names no subsystems; reactions are grouped by the subsystem or pathway that their identifiers have in BiGG, VMH, KEGG or MetaCyc, so a group may be only a fragment of its pathway.

- L-Aspartate + ATP <=> 4-Phospho-L-aspartate + ADP in the cytosol. Aspartate kinase (EC 2.7.2.4), encoded by WP_091520219.1 or WP_091520283.1.
- L-Aspartate 4-semialdehyde + NADP+ + Phosphate <=> 4-Phospho-L-aspartate + H+ + NADPH in the cytosol. Aspartate-semialdehyde dehydrogenase (EC 1.2.1.11), encoded by WP_091524854.1.
- L-Allo-threonine + NADP+ <=> L-2-Amino-3-oxobutanoate + H+ + NADPH in the cytosol. L-allo-threonine dehydrogenase (EC 1.1.1.381), encoded by WP_091519753.1.
- L-Homoserine + NADP+ <=> L-Aspartate 4-semialdehyde + H+ + NADPH in the cytosol. Homoserine dehydrogenase (NADPH) (EC 1.1.1.3), encoded by WP_091520219.1.
- L-Aspartate 4-semialdehyde + Pyruvate => 2,3-Dihydrodipicolinate + H+ + 2 H2O in the cytosol. Dihydrodipicolinate synthase, encoded by WP_091525119.1 or WP_091526323.1.
- H2O + N-Succinyl-LL-2,6-diaminoheptanedioate => LL-2,6-Diaminoheptanedioate + Succinate in the cytosol. Succinyl-diaminopimelate desuccinylase (EC 3.5.1.18), no gene assigned.
- LL-2,6-Diaminoheptanedioate <=> Meso-2,6-Diaminoheptanedioate in the cytosol. Diaminopimelate epimerase (EC 5.1.1.7), encoded by WP_091521164.1.
- Meso-2,6-Diaminoheptanedioate + H+ => CO2 + L-Lysine in the cytosol. Diaminopimelate decarboxylase (EC 4.1.1.20), encoded by WP_091519615.1.
- 2-Oxoglutarate + N-Succinyl-LL-2,6-diaminoheptanedioate <=> L-Glutamate + N-Succinyl-2-L-amino-6-oxoheptanedioate in the cytosol. Succinyldiaminopimelate transaminase (EC 2.6.1.17), no gene assigned.
- H2O + Succinyl-CoA + 2,3,4,5-Tetrahydrodipicolinate => CoA + N-Succinyl-2-L-amino-6-oxoheptanedioate in the cytosol. Tetrahydrodipicolinate succinylase (EC 2.3.1.117), encoded by WP_091519462.1.

Subsystem: Threonine and Lysine Metabolism